# Cysteine and methionine metabolism - Methylophilus sp. TWE2
KEGG pathway meu00270
Organism: Methylophilus sp. TWE2 (Prokaryotes > Bacteria > Betaproteobacteria > Methylophilus)
Genes are placed on KEGG's reference pathway by orthology. The organism may not use every step.
Class: Metabolism > Amino acid metabolism

Methionine biosynthesis, aspartate => homoserine => methionine (module M00017, partly present):
Step 1: L-Aspartate => 4-Phospho-L-aspartate. ATP + L-Aspartate <=> ADP + 4-Phospho-L-aspartate (R00480, EC 2.7.2.4). Catalysed by aspartate kinase: ACJ67_04955.
Step 2: 4-Phospho-L-aspartate => L-Aspartate 4-semialdehyde. L-Aspartate 4-semialdehyde + Orthophosphate + NADP+ <=> 4-Phospho-L-aspartate + NADPH + H+ (R02291, EC 1.2.1.11). Catalysed by aspartate-semialdehyde dehydrogenase: ACJ67_08310.
Step 3: L-Aspartate 4-semialdehyde <=> L-Homoserine. L-Homoserine + NAD+ <=> L-Aspartate 4-semialdehyde + NADH + H+ (R01773, EC 1.1.1.3). Catalysed by homoserine dehydrogenase: ACJ67_06675. Alternatively: L-Homoserine + NADP+ <=> L-Aspartate 4-semialdehyde + NADPH + H+ (R01775, EC 1.1.1.3). Catalysed by homoserine dehydrogenase: ACJ67_06675.
Step 4: L-Homoserine <=> O-Succinyl-L-homoserine. Succinyl-CoA + L-Homoserine <=> CoA + O-Succinyl-L-homoserine (R01777, EC 2.3.1.46). Catalysed by homoserine O-acetyltransferase/O-succinyltransferase: metX (ACJ67_14165).
Step 5: O-Succinyl-L-homoserine => L-Cystathionine. Reaction R03260. No gene is listed for this step.
Step 6: From the product of step 3: L-Homoserine => O-Phospho-L-homoserine. Reaction R01771. No gene is listed for this step.
Step 7: O-Phospho-L-homoserine => L-Cystathionine. Reaction R13363. No gene is listed for this step.
Step 8: L-Cystathionine => L-Homocysteine. L-Cystathionine + H2O <=> L-Homocysteine + Ammonia + Pyruvate (R01286, EC 4.4.1.13). Catalysed by cysteine-S-conjugate beta-lyase: ACJ67_01395.
Step 9: L-Homocysteine => L-Methionine. 5-Methyltetrahydrofolate + L-Homocysteine <=> Tetrahydrofolate + L-Methionine (R00946, EC 2.1.1.13). Catalysed by 5-methyltetrahydrofolate--homocysteine methyltransferase: ACJ67_01190. Alternatively: 5-Methyltetrahydropteroyltri-L-glutamate + L-Homocysteine <=> Tetrahydropteroyltri-L-glutamate + L-Methionine (R04405, EC 2.1.1.14). Catalysed by 5-methyltetrahydropteroyltriglutamate--homocysteine methyltransferase: ACJ67_10245.

Methionine degradation (module M00035, partly present):
Step 1: L-Methionine => S-Adenosyl-L-methionine. Orthophosphate + Diphosphate + S-Adenosyl-L-methionine <=> ATP + L-Methionine + H2O (R00177, EC 2.5.1.6). Catalysed by S-adenosylmethionine synthetase: ACJ67_02290.
Step 2: S-Adenosyl-L-methionine => S-Adenosyl-L-homocysteine. S-Adenosyl-L-methionine + DNA cytosine <=> S-Adenosyl-L-homocysteine + 5-Methylcytosine in DNA (R04858, EC 2.1.1.37). Catalysed by DNA (cytosine-5)-methyltransferase 1: ACJ67_00060.
Step 3: S-Adenosyl-L-homocysteine => L-Homocysteine. S-Adenosyl-L-homocysteine + H2O <=> Adenosine + L-Homocysteine (R00192, EC 3.13.2.1). Catalysed by adenosylhomocysteinase: ACJ67_01770.
Step 4: L-Serine + L-Homocysteine => L-Cystathionine. Reaction R01290. No gene is listed for this step.

Further reactions:
  S-Adenosyl-L-methionine => S-Adenosylmethioninamine. S-Adenosyl-L-methionine + H+ <=> S-Adenosylmethioninamine + CO2 (R00178, EC 4.1.1.50). Catalysed by S-adenosylmethionine decarboxylase: ACJ67_13335.
  S-Adenosylmethioninamine => 5'-Methylthioadenosine. S-Adenosylmethioninamine + Putrescine <=> 5'-Methylthioadenosine + Spermidine (R01920, EC 2.5.1.16). Catalysed by spermidine synthase: ACJ67_08465, ACJ67_13355.
  5'-Methylthioadenosine => S-Methyl-5-thio-D-ribose 1-phosphate. 5'-Methylthioadenosine + Orthophosphate <=> Adenine + S-Methyl-5-thio-D-ribose 1-phosphate (R01402, EC 2.4.2.28). Catalysed by purine-nucleoside/S-methyl-5'-thioadenosine phosphorylase / adenosine deaminase: ACJ67_07020.
  S-Methyl-5-thio-D-ribose 1-phosphate <=> S-Methyl-5-thio-D-ribulose 1-phosphate (R04420, EC 5.3.1.23). Catalysed by methylthioribose-1-phosphate isomerase: ACJ67_10610.
  L-Serine <=> O-Acetyl-L-serine. L-Serine + Acetyl-CoA <=> O-Acetyl-L-serine + CoA (R00586, EC 2.3.1.30). Catalysed by serine O-acetyltransferase: ACJ67_09315, ACJ67_09460.
  Methanethiol => L-Methionine. O-Acetyl-L-homoserine + Methanethiol <=> L-Methionine + Acetate (R00651, EC 2.5.1.49). Catalysed by O-acetylhomoserine (thiol)-lyase: ACJ67_09405.
  5'-Methylthioadenosine => 5'-S-Methyl-5'-thioinosine. 5'-Methylthioadenosine + H2O <=> 5'-S-Methyl-5'-thioinosine + Ammonia (R09660, EC 3.5.4.31). Catalysed by 5-methylthioadenosine/S-adenosylhomocysteine deaminase: ACJ67_07115.
  5'-S-Methyl-5'-thioinosine => S-Methyl-5-thio-D-ribose 1-phosphate. 5'-S-Methyl-5'-thioinosine + Orthophosphate <=> Hypoxanthine + S-Methyl-5-thio-D-ribose 1-phosphate (R09668, EC 2.4.2.44). Catalysed by 5'-methylthioinosine phosphorylase: ACJ67_06075.
  S-Inosyl-L-homocysteine => S-Adenosyl-L-homocysteine. S-Adenosyl-L-homocysteine + H2O <=> S-Inosyl-L-homocysteine + Ammonia (R00193, EC 3.5.4.28). Catalysed by 5-methylthioadenosine/S-adenosylhomocysteine deaminase: ACJ67_07115.
  L-Homoserine => O-Acetyl-L-homoserine. Acetyl-CoA + L-Homoserine <=> CoA + O-Acetyl-L-homoserine (R01776, EC 2.3.1.31). Catalysed by homoserine O-acetyltransferase/O-succinyltransferase: metX.
  O-Acetyl-L-homoserine => L-Homocysteine. O-Acetyl-L-homoserine + Hydrogen sulfide <=> L-Homocysteine + Acetate (R01287, EC 2.5.1.49). Catalysed by O-acetylhomoserine (thiol)-lyase: ACJ67_09405.
  O-Acetyl-L-homoserine => L-Homocysteine. O-Acetyl-L-homoserine + Thiosulfate + Thioredoxin + H+ <=> L-Homocysteine + Sulfite + Thioredoxin disulfide + Acetate (R02026). Catalysed by O-acetylhomoserine (thiol)-lyase: ACJ67_09405.
  2-Oxobutanoate <=> (S)-2-Aminobutanoate. (S)-2-Aminobutanoate + 2-Oxoglutarate <=> 2-Oxobutanoate + L-Glutamate (R10991, EC 2.6.1.42). Catalysed by branched-chain amino acid aminotransferase: ACJ67_11835.
  (S)-2-Aminobutanoate => gamma-L-Glutamyl-L-2-aminobutyrate. ATP + L-Glutamate + (S)-2-Aminobutanoate <=> ADP + Orthophosphate + gamma-L-Glutamyl-L-2-aminobutyrate (R10993, EC 6.3.2.2). Catalysed by glutamate---cysteine ligase: ACJ67_00530.
  O-Succinyl-L-homoserine => L-Homocysteine. O-Succinyl-L-homoserine + Hydrogen sulfide <=> L-Homocysteine + Succinate (R01288, EC 2.5.1.-). Catalysed by O-succinylhomoserine sulfhydrylase: ACJ67_08255.
  L-Cysteine <=> Pyruvate. L-Cysteine + H2O <=> Hydrogen sulfide + Pyruvate + Ammonia (R00782, EC 4.4.1.13). Catalysed by cysteine-S-conjugate beta-lyase: ACJ67_01395.
  3-Sulfino-L-alanine => 3-Sulfinylpyruvate. 3-Sulfino-L-alanine + 2-Oxoglutarate <=> 3-Sulfinylpyruvate + L-Glutamate (R02619, EC 2.6.1.1). Catalysed by aspartate aminotransferase: ACJ67_06470.
  L-Cysteine <=> Mercaptopyruvate. L-Cysteine + 2-Oxoglutarate <=> Mercaptopyruvate + Glutamate (R00896, EC 2.6.1.1). Catalysed by aspartate aminotransferase: ACJ67_06470.
  L-Cysteate <=> 3-Sulfopyruvate. L-Cysteate + 2-Oxoglutarate <=> 3-Sulfopyruvate + L-Glutamate (R02433, EC 2.6.1.1). Catalysed by aspartate aminotransferase: ACJ67_06470.
  L-Cystine => Thiocysteine. L-Cystine + H2O <=> Pyruvate + Ammonia + Thiocysteine (R02408, EC 4.4.1.13). Catalysed by cysteine-S-conjugate beta-lyase: ACJ67_01395.
  O-Phospho-L-serine <=> 3-Phosphonooxypyruvate. O-Phospho-L-serine + 2-Oxoglutarate <=> 3-Phosphonooxypyruvate + L-Glutamate (R04173, EC 2.6.1.52). Catalysed by phosphoserine aminotransferase: ACJ67_08245, ACJ67_10630.
  O-Acetyl-L-serine => S-Sulfo-L-cysteine. O-Acetyl-L-serine + Thiosulfate <=> S-Sulfo-L-cysteine + Acetate (R03132, EC 2.5.1.144). Catalysed by S-sulfo-L-cysteine synthase (O-acetyl-L-serine-dependent): ACJ67_05250.
